DNA replication in Komagataeibacter diospyri

Class: Genetic information processing. Proteins placed by automatic annotation (unreviewed entries).

Member: ribonucleoside-diphosphate reductase (EC 1.17.4.1). Genes: nrdA (MSKU9_1014, A0A4P5NNB6), nrdF (MSKU9_0526, A0A4P5NZ17), nrdF (MSKU9_1013, A0A4P5P1G1)
  a 2'-deoxyribonucleoside 5'-diphosphate + [thioredoxin]-disulfide + H2O = a ribonucleoside 5'-diphosphate + [thioredoxin]-dithiol [RHEA:23252]
